# Bacterial chemotaxis - Burkholderia pseudomultivorans
KEGG pathway bpsl02030
Organism: Burkholderia pseudomultivorans (Prokaryotes > Bacteria > Betaproteobacteria > Burkholderia)
The steps and any description are KEGG's general ones. This genome's genes are matched to them by orthology.
Class: Cellular Processes > Cell motility

## Interactions and regulation (reference wiring, genes placed by orthology)
- Key: -> activation, -| inhibition, => induced expression, =| repressed expression, --- binding, -+- dissociation, ..> indirect effect, -/- lost interaction, ... state change.
- WS57_08045 [cheA]/WS57_13825 [cheA] -> WS57_08025 [cheY]/WS57_13820 [cheY]/WS57_13855 [cheY]; WS57_13850 [cheB]/WS57_23975 [cheBR] (phosphorylation)
- WS57_13850 [cheB]/WS57_23975 [cheBR] -> WS57_04100 [mcp] group (WS57_04100 [mcp], WS57_06250 [mcp], WS57_06640 [mcp], WS57_10150 [mcp], WS57_22410 [mcp], WS57_25455 [mcp], WS57_32925 [mcp], WS57_04975 [tsr], WS57_13835 [tsr], WS57_26555 [tsr]); WS57_01285 [aer] (demethylation, inhibition)
- WS57_01285 [aer] -> the complex of WS57_13830 [cheW] + WS57_08045 [cheA]/WS57_13825 [cheA]
- WS57_04100 [mcp] group -> the complex of WS57_13830 [cheW] + WS57_08045 [cheA]/WS57_13825 [cheA]
- WS57_08025 [cheY]/WS57_13820 [cheY]/WS57_13855 [cheY] ..> the complex of WS57_13200 [fliN] + fliM + fliG
- WS57_08025 [cheY]/WS57_13820 [cheY]/WS57_13855 [cheY] -+- WS57_00055 [cheC]
- WS57_00055 [cheC] --- WS57_13845 [cheD]
- WS57_13845 [cheD] -> WS57_04100 [mcp] group; WS57_01285 [aer]
- the complex of WS57_13200 [fliN] + fliM + fliG ..> the complex of WS57_10160 [motA]/WS57_13810 [motA] + WS57_10155 [motB]/WS57_13815 [motB]
- WS57_13840 [cheR]/WS57_23975 [cheBR] -> WS57_04100 [mcp] group; WS57_01285 [aer] (methylation, inhibition)
- WS57_13860 [cheZ] -| WS57_08025 [cheY]/WS57_13820 [cheY]/WS57_13855 [cheY] (dephosphorylation)
- WS57_13200 [fliN] -| WS57_08025 [cheY]/WS57_13820 [cheY]/WS57_13855 [cheY] (dephosphorylation)
- D-Ribose -> WS57_04115 [rbsB] group (WS57_04115 [rbsB], WS57_14845 [rbsB], WS57_26170 [rbsB], WS57_26530 [rbsB])
- Dipeptide -> WS57_08520 [dppA]/WS57_33380 [dppA]/WS57_34020 [dppA]
- Serine -> WS57_04975 [tsr]/WS57_13835 [tsr]/WS57_26555 [tsr]
- WS57_04975 [tsr]/WS57_13835 [tsr]/WS57_26555 [tsr] -> the complex of WS57_13830 [cheW] + WS57_08045 [cheA]/WS57_13825 [cheA]

## Genes
- WS57_04100: hypothetical protein [K03406]
- WS57_06250: chemotaxis protein [K03406]
- WS57_06640: chemotaxis protein [K03406]
- WS57_10150: chemotaxis protein [K03406]
- WS57_22410: chemotaxis protein [K03406]
- WS57_25455: chemotaxis protein [K03406]
- WS57_32925: hypothetical protein [K03406]
- WS57_04975: hypothetical protein [K05874]
- WS57_13835: chemotaxis protein [K05874]
- WS57_26555: hypothetical protein [K05874]
- WS57_01285: aerotaxis receptor Aer [K03776]
- WS57_04115: LacI family transcriptional regulator [K10439]
- WS57_14845: LacI family transcriptional regulator [K10439]
- WS57_26170: ABC transporter [K10439]
- WS57_26530: LacI family transcriptional regulator [K10439]
- WS57_08520: peptide ABC transporter substrate-binding protein [K12368]
- WS57_33380: peptide ABC transporter substrate-binding protein [K12368]
- WS57_34020: peptide ABC transporter substrate-binding protein [K12368]
- WS57_08045: chemotaxis protein CheA [K03407; EC 2.7.13.3]
- WS57_13825: chemotaxis protein CheA [K03407; EC 2.7.13.3]
- WS57_13830: chemotaxis protein CheW [K03408]
- WS57_08025: two-component system response regulator [K03413]
- WS57_13820: two-component system response regulator [K03413]
- WS57_13855: two-component system response regulator [K03413]
- WS57_00055: chemotaxis protein [K03410]
- WS57_13860: protein phosphatase CheZ [K03414]
- WS57_13850: chemotaxis response regulator protein-glutamate methylesterase [K03412; EC 3.1.1.61, 3.5.1.44]
- WS57_23975: histidine kinase [K13924; EC 2.1.1.80, 3.1.1.61]
- WS57_13845: chemotaxis protein CheD [K03411; EC 3.5.1.44]
- WS57_13840: chemotaxis protein CheR [K00575; EC 2.1.1.80]
- fliG (WS57_34120): flagellar motor switch protein G [K02410]
- fliM (WS57_13205): flagellar motor switch protein FliM [K02416]
- WS57_13200: flagellar motor switch protein FliN [K02417]
- WS57_10160: flagellar motor protein MotA [K02556]
- WS57_13810: flagellar motor stator protein MotA [K02556]
- WS57_10155: motility protein B [K02557]
- WS57_13815: flagellar motor protein MotB [K02557]
